Thiamine metabolism in Streptococcus periodonticum
Subsystem of 2490633.3 (emmamglass/ProbioticsAndWomensHealth), a genome-scale metabolic model of Streptococcus periodonticum. It holds 3 reactions and 4 genes.
The model file names no subsystems; reactions are grouped by the subsystem or pathway that their identifiers have in BiGG, VMH, KEGG or MetaCyc, so a group may be only a fragment of its pathway.
Identifiers like sct:SCAT_4076 are KEGG genes, often of other species, which seem to stand in for this genome's matching genes.

1. Rxnqt-4191.D, EC 3.1.3.-, 3.1.3.100, 3.1.3.2
   Thiamine phosphate + H2O → Thiamin + Phosphate + H+  (cytosol)
   Genes: sct:SCAT_4076 or spei:EHW89_08105 or psuu:Psuf_007680

2. Thiamine Pyrophosphokinase, EC 2.7.6.2
   ATP + Thiamin ⇌ AMP + TPP + H+  (cytosol)
   Genes: spei:EHW89_08095

3. Thiamin Diphosphate Phosphohydrolase, EC 3.6.1.15
   TPP + H2O ⇌ Phosphate + H+ + Thiamine phosphate  (cytosol)
   Genes: sct:SCAT_4076 or spei:EHW89_08105 or psuu:Psuf_007680